EMBL GEMs Mycoplasma crocodyli MP145: Glycerophospholipid metabolism
Organism: Mycoplasma crocodyli MP145
80 reactions and 9 genes.
The model file names no subsystems; reactions are grouped by the subsystem or pathway that their identifiers have in BiGG, VMH, KEGG or MetaCyc, so a group may be only a fragment of its pathway.

- 2-Acyl-sn-glycero-3-phosphoethanolamine (n-C12:0) + ATP + Dodecanoate (n-C12:0) -> AMP + Phosphatidylethanolamine (didodecanoyl, n-C12:0) + Diphosphate in the cytosol. 2-acyl-glycerophospho-ethanolamine acyltransferase (n-C12:0), no gene assigned.
- 2-Acyl-sn-glycero-3-phosphoethanolamine (n-C14:1) + ATP + Tetradecenoate (n-C14:1) -> AMP + Phosphatidylethanolamine (ditetradec-7-enoyl, n-C14:1) + Diphosphate in the cytosol. 2-acyl-glycerophospho-ethanolamine acyltransferase (n-C14:1), no gene assigned.
- 2-Acyl-sn-glycero-3-phosphoethanolamine (n-C16:1) + ATP + Hexadecenoate (n-C16:1) -> AMP + Phosphatidylethanolamine (dihexadec-9enoyl, n-C16:1) + Diphosphate in the cytosol. 2-acyl-glycerophospho-ethanolamine acyltransferase (n-C16:1), no gene assigned.
- 2-Acyl-sn-glycero-3-phosphoethanolamine (n-C18:0) + ATP + Octadecanoate (n-C18:0) -> AMP + Phosphatidylethanolamine (dioctadecanoyl, n-C18:0) + Diphosphate in the cytosol. 2-acyl-glycerophospho-ethanolamine acyltransferase (n-C18:0) (EC 2.3.1.40), no gene assigned.
- Dodecanoyl-ACP (n-C12:0ACP) + H+ + Phosphate -> Acyl carrier protein + Dodecanoly-phosphate (n-C12:0) in the cytosol. Acyl-(acyl carrier protein):phosphate acyltransferase (C12:0), encoded by WP_013054501.1.
- Dodecanoly-phosphate (n-C12:0) + Glycerol 3-phosphate -> 1-dodecanoyl-sn-glycerol 3-phosphate + H+ + Phosphate in the cytosol. Acyl-phosphate:glycerol-3-phosphate acyltransferase (C12:0), encoded by WP_041594043.1.
- 1-dodecanoyl-sn-glycerol 3-phosphate + Dodecanoyl-ACP (n-C12:0ACP) -> Acyl carrier protein + 1,2-didodecanoyl-sn-glycerol 3-phosphate in the cytosol. 1-tetradecanoyl-sn-glycerol 3-phosphate O-acyltransferase (n-C12:0) (EC 2.3.1.51), no gene assigned.
- CTP + H+ + 1,2-didodecanoyl-sn-glycerol 3-phosphate -> CDP-1,2-didodecanoylglycerol + Diphosphate in the cytosol. CDP-diacylglycerol synthetase (n-C12:0) (EC 2.7.7.41), encoded by WP_013054531.1 or WP_013054649.1.
- CDP-1,2-didodecanoylglycerol + Glycerol 3-phosphate -> CMP + H+ + Phosphatidylglycerophosphate (didodecanoyl, n-C12:0) in the cytosol. Phosphatidylglycerol synthase (n-C12:0) (EC 2.7.8.5), encoded by WP_013054368.1.
- H2O + Phosphatidylglycerophosphate (didodecanoyl, n-C12:0) -> Phosphatidylglycerol (didodecanoyl, n-C12:0) + Phosphate in the cytosol. Phosphatidylglycerol phosphate phosphatase (n-C14:0) (EC 3.1.3.27), no gene assigned.
- H+ + Myristoyl-ACP (n-C14:0ACP) + Phosphate -> Acyl carrier protein + Tetradecanoyl-phosphate (n-C14:0) in the cytosol. Acyl-(acyl carrier protein):phosphate acyltransferase (C14:0), encoded by WP_013054501.1.
- Glycerol 3-phosphate + Tetradecanoyl-phosphate (n-C14:0) -> 1-tetradecanoyl-sn-glycerol 3-phosphate + H+ + Phosphate in the cytosol. Acyl-phosphate:glycerol-3-phosphate acyltransferase (C14:0), encoded by WP_041594043.1.
- 1-tetradecanoyl-sn-glycerol 3-phosphate + Myristoyl-ACP (n-C14:0ACP) -> Acyl carrier protein + 1,2-ditetradecanoyl-sn-glycerol 3-phosphate in the cytosol. 1-tetradecanoyl-sn-glycerol 3-phosphate O-acyltransferase (n-C14:0) (EC 2.3.1.51), no gene assigned.
- CTP + H+ + 1,2-ditetradecanoyl-sn-glycerol 3-phosphate -> CDP-1,2-ditetradecanoylglycerol + Diphosphate in the cytosol. CDP-diacylglycerol synthetase (n-C14:0) (EC 2.7.7.41), encoded by WP_013054531.1.
- CDP-1,2-ditetradecanoylglycerol + L-Serine -> CMP + H+ + Phosphatidylserine (ditetradecanoyl, n-C14:0) in the cytosol. Phosphatidylserine syntase (n-C14:0), no gene assigned.
- H+ + Phosphatidylserine (ditetradecanoyl, n-C14:0) -> CO2 + Phosphatidylethanolamine (ditetradecanoyl, n-C14:0) in the cytosol. Phosphatidylserine decarboxylase (n-C14:0), no gene assigned.
- H+ + Palmitoyl-ACP (n-C16:0ACP) + Phosphate -> Acyl carrier protein + Hexadecanoyl-phosphate (n-C16:0) in the cytosol. Acyl-(acyl carrier protein):phosphate acyltransferase (C16:0), encoded by WP_013054501.1.
- Glycerol 3-phosphate + Hexadecanoyl-phosphate (n-C16:0) -> 1-hexadecanoyl-sn-glycerol 3-phosphate + H+ + Phosphate in the cytosol. Acyl-phosphate:glycerol-3-phosphate acyltransferase (C16:0), encoded by WP_041594043.1.
- 1-hexadecanoyl-sn-glycerol 3-phosphate + Palmitoyl-ACP (n-C16:0ACP) -> Acyl carrier protein + 1,2-dihexadecanoyl-sn-glycerol 3-phosphate in the cytosol. 1-hexadecanoyl-sn-glycerol 3-phosphate O-acyltransferase (n-C16:0) (EC 2.3.1.51), encoded by WP_013054597.1.
- CTP + H+ + 1,2-dihexadecanoyl-sn-glycerol 3-phosphate -> CDP-1,2-dihexadecanoylglycerol + Diphosphate in the cytosol. CDP-diacylglycerol synthetase (n-C16:0) (EC 2.7.7.41), encoded by WP_013054531.1 or WP_013054649.1.
- CDP-1,2-dihexadecanoylglycerol + Glycerol 3-phosphate -> CMP + H+ + Phosphatidylglycerophosphate (dihexadecanoyl, n-C16:0) in the cytosol. Phosphatidylglycerol synthase (n-C16:0) (EC 2.7.8.5), encoded by WP_013054368.1.
- H+ + Cis-hexadec-9-enoyl-[acyl-carrier protein] (n-C16:1) + Phosphate -> Acyl carrier protein + Hexadecanoyl-phosphate (n-C16:1) in the cytosol. Acyl-(acyl carrier protein):phosphate acyltransferase (C16:1), encoded by WP_013054501.1.
- Glycerol 3-phosphate + Hexadecanoyl-phosphate (n-C16:1) -> 1-hexadec-9-enoyl-sn-glycerol 3-phosphate + H+ + Phosphate in the cytosol. Acyl-phosphate:glycerol-3-phosphate acyltransferase (C16:1), encoded by WP_041594043.1.
- 1-hexadec-9-enoyl-sn-glycerol 3-phosphate + Cis-hexadec-9-enoyl-[acyl-carrier protein] (n-C16:1) -> Acyl carrier protein + 1,2-dihexadec-9-enoyl-sn-glycerol 3-phosphate in the cytosol. 1-hexadec-7-enoyl-sn-glycerol 3-phosphate O-acyltransferase (n-C16:1) (EC 2.3.1.51), no gene assigned.
- CTP + H+ + 1,2-dihexadec-9-enoyl-sn-glycerol 3-phosphate -> CDP-1,2-dihexadec-9-enoylglycerol + Diphosphate in the cytosol. CDP-diacylglycerol synthetase (n-C16:1) (EC 2.7.7.41), encoded by WP_013054531.1 or WP_013054649.1.
- CDP-1,2-dihexadec-9-enoylglycerol + Glycerol 3-phosphate -> CMP + H+ + Phosphatidylglycerophosphate (dihexadec-9-enoyl, n-C16:1) in the cytosol. Phosphatidylglycerol synthase (n-C16:1) (EC 2.7.8.5), encoded by WP_013054368.1.
- H2O + Phosphatidylglycerophosphate (dihexadec-9-enoyl, n-C16:1) -> Phosphatidylglycerol (dihexadec-9-enoyl, n-C16:1) + Phosphate in the cytosol. Phosphatidylglycerol phosphate phosphatase (n-C16:1) (EC 3.1.3.27), no gene assigned.
- H+ + Octadecanoyl-ACP (n-C18:0ACP) + Phosphate -> Acyl carrier protein + Octadecanoyl-phosphate (n-C18:0) in the cytosol. Acyl-(acyl carrier protein):phosphate acyltransferase (C18:0), encoded by WP_013054501.1.
- Glycerol 3-phosphate + Octadecanoyl-phosphate (n-C18:0) -> 1-octadecanoyl-sn-glycerol 3-phosphate + H+ + Phosphate in the cytosol. Acyl-phosphate:glycerol-3-phosphate acyltransferase (C18:0), encoded by WP_041594043.1.
- 1-octadecanoyl-sn-glycerol 3-phosphate + Octadecanoyl-ACP (n-C18:0ACP) -> Acyl carrier protein + 1,2-dioctadecanoyl-sn-glycerol 3-phosphate in the cytosol. 1-octadecanoyl-sn-glycerol 3-phosphate O-acyltransferase (n-C18:0) (EC 2.3.1.51), no gene assigned.
- CTP + H+ + 1,2-dioctadecanoyl-sn-glycerol 3-phosphate -> CDP-1,2-dioctadecanoylglycerol + Diphosphate in the cytosol. CDP-diacylglycerol synthetase (n-C18:0) (EC 2.7.7.41), encoded by WP_013054531.1 or WP_013054649.1.
- CDP-1,2-dioctadecanoylglycerol + Glycerol 3-phosphate -> CMP + H+ + Phosphatidylglycerophosphate (dioctadecanoyl, n-C18:0) in the cytosol. Phosphatidylglycerol synthase (n-C18:0) (EC 2.7.8.5), encoded by WP_013054368.1.
- H2O + Phosphatidylglycerophosphate (dioctadecanoyl, n-C18:0) -> Phosphatidylglycerol (dioctadecanoyl, n-C18:0) + Phosphate in the cytosol. Phosphatidylglycerol phosphate phosphatase (n-C18:0) (EC 3.1.3.27), no gene assigned.
- H+ + Cis-octadec-11-enoyl-[acyl-carrier protein] (n-C18:1) + Phosphate -> Acyl carrier protein + Octadecanoyl-phosphate (n-C18:1) in the cytosol. Acyl-(acyl carrier protein):phosphate acyltransferase (C18:1), encoded by WP_013054501.1.
- Glycerol 3-phosphate + Octadecanoyl-phosphate (n-C18:1) -> 1-octadec-11-enoyl-sn-glycerol 3-phosphate + H+ + Phosphate in the cytosol. Acyl-phosphate:glycerol-3-phosphate acyltransferase (C18:1), encoded by WP_041594043.1.
- 1-octadec-11-enoyl-sn-glycerol 3-phosphate + Cis-octadec-11-enoyl-[acyl-carrier protein] (n-C18:1) -> Acyl carrier protein + 1,2-dioctadec-11-enoyl-sn-glycerol 3-phosphate in the cytosol. 1-octadec-7-enoyl-sn-glycerol 3-phosphate O-acyltransferase (n-C18:1) (EC 2.3.1.51), no gene assigned.
- CTP + H+ + 1,2-dioctadec-11-enoyl-sn-glycerol 3-phosphate -> CDP-1,2-dioctadec-11-enoylglycerol + Diphosphate in the cytosol. CDP-diacylglycerol synthetase (n-C18:1) (EC 2.7.7.41), encoded by WP_013054531.1 or WP_013054649.1.
- CDP-1,2-dioctadec-11-enoylglycerol + Glycerol 3-phosphate -> CMP + H+ + Phosphatidylglycerophosphate (dioctadec-11-enoyl, n-C18:1) in the cytosol. Phosphatidylglycerol synthase (n-C18:1) (EC 2.7.8.5), encoded by WP_013054368.1.
- H2O + Phosphatidylglycerophosphate (dioctadec-11-enoyl, n-C18:1) -> Phosphatidylglycerol (dioctadec-11-enoyl, n-C18:1) + Phosphate in the cytosol. Phosphatidylglycerol phosphate phosphatase (n-C18:1) (EC 3.1.3.27), no gene assigned.
- 1,2-Diacyl-sn-glycerol (didodecanoyl, n-C12:0) + ATP -> ADP + H+ + 1,2-didodecanoyl-sn-glycerol 3-phosphate in the cytosol. Diacylglycerol kinase (n-C12:0), no gene assigned.
- 2-tetradecanoyl-sn-glycerol 3-phosphate + H2O -> Glycerol 3-phosphate + 2 H+ + Tetradecanoate (n-C14:0) in the cytosol. Lysophospholipase L2 (2-acylglycerophosphotidate, n-C14:0) (EC 3.1.1.5), no gene assigned.
- Dodecanoyl-ACP (n-C12:0ACP) + Glycerol 3-phosphate -> 1-dodecanoyl-sn-glycerol 3-phosphate + Acyl carrier protein in the cytosol. Glycerol-3-phosphate acyltransferase (C12:0) (EC 2.3.1.15), encoded by WP_013054501.1.
- Glycerol 3-phosphate + Myristoyl-ACP (n-C14:0ACP) -> 1-tetradecanoyl-sn-glycerol 3-phosphate + Acyl carrier protein in the cytosol. Glycerol-3-phosphate acyltransferase (C14:0) (EC 2.3.1.15), encoded by WP_013054501.1.
- Glycerol 3-phosphate + Palmitoyl-ACP (n-C16:0ACP) -> 1-hexadecanoyl-sn-glycerol 3-phosphate + Acyl carrier protein in the cytosol. Glycerol-3-phosphate acyltransferase (C16:0) (EC 2.3.1.15), encoded by WP_013054501.1 or WP_041594043.1.
- Glycerol 3-phosphate + Cis-hexadec-9-enoyl-[acyl-carrier protein] (n-C16:1) -> 1-hexadec-9-enoyl-sn-glycerol 3-phosphate + Acyl carrier protein in the cytosol. Glycerol-3-phosphate acyltransferase (C16:1) (EC 2.3.1.15), encoded by WP_013054501.1 or WP_041594043.1.
- Glycerol 3-phosphate + Octadecanoyl-ACP (n-C18:0ACP) -> 1-octadecanoyl-sn-glycerol 3-phosphate + Acyl carrier protein in the cytosol. Glycerol-3-phosphate acyltransferase (C18:0) (EC 2.3.1.15), encoded by WP_013054501.1 or WP_041594043.1.
- Glycerol 3-phosphate + Cis-octadec-11-enoyl-[acyl-carrier protein] (n-C18:1) -> 1-octadec-11-enoyl-sn-glycerol 3-phosphate + Acyl carrier protein in the cytosol. Glycerol-3-phosphate acyltransferase (C18:1) (EC 2.3.1.15), encoded by WP_013054501.1 or WP_041594043.1.
- Glycerol 3-phosphate + Nicotinamide adenine dinucleotide <-> Dihydroxyacetone phosphate + H+ + Nicotinamide adenine dinucleotide - reduced in the cytosol. Glycerol-3-phosphate dehydrogenase (NAD) (EC 1.1.1.94), encoded by WP_013054516.1 or WP_013054559.1.
- 2-Acyl-sn-glycero-3-phosphoethanolamine (n-C14:0) + H2O -> Sn-Glycero-3-phosphoethanolamine + H+ + Tetradecanoate (n-C14:0) in the cytosol. Lysophospholipase L2 (2-acylglycerophosphoethanolamine, n-C14:0), no gene assigned.
- Sn-Glycero-3-phosphoethanolamine + H2O -> Ethanolamine + Glycerol 3-phosphate + H+ in the cytosol. Glycerophosphodiester phosphodiesterase (Glycerophosphoethanolamine) (EC 3.1.4.46), encoded by WP_013054278.1.
- 2-Acyl-sn-glycero-3-phosphoglycerol (n-C16:0) + H2O -> Glycerophosphoglycerol + H+ + Hexadecanoate (n-C16:0) in the cytosol. Lysophospholipase L2 (2-acylglycerophosphoglycerol, n-C16:0), no gene assigned.
- Glycerophosphoglycerol + H2O -> Glycerol + Glycerol 3-phosphate + H+ in the cytosol. Glycerophosphodiester phosphodiesterase (Glycerophosphoglycerol) (EC 3.1.4.46), encoded by WP_013054278.1.
- 2-Acyl-sn-glycero-3-phosphoethanolamine (n-C16:0) + ATP + Hexadecanoate (n-C16:0) -> AMP + Phosphatidylethanolamine (dihexadecanoyl, n-C16:0) + Diphosphate in the cytosol. 2-acyl-glycerophospho-ethanolamine acyltransferase (n-C16:0) (EC 2.3.1.40), no gene assigned.
- 2-Acyl-sn-glycero-3-phosphoglycerol (n-C16:0) + ATP + Hexadecanoate (n-C16:0) -> AMP + Phosphatidylglycerol (dihexadecanoyl, n-C16:0) + Diphosphate in the cytosol. 2-acyl-glycerophospho-glycerol acyltransferase (n-C16:0), no gene assigned.
- H2O + Phosphatidylglycerophosphate (didodecanoyl, n-C12:0) -> Phosphatidylglycerol (didodecanoyl, n-C12:0) + Phosphate in the periplasm. Phosphatidylglycerol phosphate phosphatase (periplasm, n-C14:0) (EC 3.1.3.27), no gene assigned.
- 2 Phosphatidylglycerol (didodecanoyl, n-C12:0) <-> Cardiolipin (tetradodecanoyl, n-C12:0) + Glycerol in the periplasm. Cardiolipin synthase (periplasmic, n-C12:0), no gene assigned.
- Cardiolipin (tetradodecanoyl, n-C12:0) + H2O -> H+ + 1,2-didodecanoyl-sn-glycerol 3-phosphate + Phosphatidylglycerol (didodecanoyl, n-C12:0) in the periplasm. Cardiolipin hydrolase (periplasm, n-C12:0), no gene assigned.
- H2O + 1,2-didodecanoyl-sn-glycerol 3-phosphate -> 1,2-Diacyl-sn-glycerol (didodecanoyl, n-C12:0) + Phosphate in the periplasm. Phosphatidate phosphatase (periplasmic, n-C12:0), no gene assigned.
- H2O + 1,2-didodecanoyl-sn-glycerol 3-phosphate -> 1-dodecanoyl-sn-glycerol 3-phosphate + Dodecanoate (n-C12:0) + H+ in the periplasm. Phospholipase A2 (phosphatidate, n-C12:0) (periplasm) (EC 3.1.1.4), no gene assigned.
- 1-dodecanoyl-sn-glycerol 3-phosphate + H2O -> Dodecanoate (n-C12:0) + Glycerol 3-phosphate + H+ in the periplasm. Lysophospholipase L1 (2-acylglycerophosphotidate, n-C12:0) (periplasm) (EC 3.1.1.5), no gene assigned.
- H2O + Phosphatidylglycerophosphate (dihexadecanoyl, n-C16:0) -> Phosphatidylglycerol (dihexadecanoyl, n-C16:0) + Phosphate in the periplasm. Phosphatidylglycerol phosphate phosphatase (periplasm, n-C16:0) (EC 3.1.3.27), no gene assigned.
- H2O + Phosphatidylglycerol (dihexadecanoyl, n-C16:0) -> 2-Acyl-sn-glycero-3-phosphoglycerol (n-C16:0) + H+ + Hexadecanoate (n-C16:0) in the periplasm. Phospholipase A1 (phosphatidylglycerol, n-C16:0) (periplasm), no gene assigned.
- H2O + Phosphatidylglycerophosphate (dihexadec-9-enoyl, n-C16:1) -> Phosphatidylglycerol (dihexadec-9-enoyl, n-C16:1) + Phosphate in the periplasm. Phosphatidylglycerol phosphate phosphatase (periplasm, n-C16:1) (EC 3.1.3.27), no gene assigned.
- H2O + Phosphatidylglycerol (dihexadec-9-enoyl, n-C16:1) -> 1-Acyl-sn-glycero-3-phosphoglycerol (n-C16:1) + H+ + Hexadecenoate (n-C16:1) in the periplasm. Phospholipase A2 (phosphatidylglycerol, n-C16:1) (periplasm), no gene assigned.
- 1-Acyl-sn-glycero-3-phosphoglycerol (n-C16:1) + H2O -> Glycerophosphoglycerol + H+ + Hexadecenoate (n-C16:1) in the periplasm. Lysophospholipase L1 (2-acylglycerophosphoglycerol, n-C16:1) (periplasm), no gene assigned.
- H2O + Phosphatidylglycerophosphate (dioctadecanoyl, n-C18:0) -> Phosphatidylglycerol (dioctadecanoyl, n-C18:0) + Phosphate in the periplasm. Phosphatidylglycerol phosphate phosphatase (periplasm, n-C18:0) (EC 3.1.3.27), no gene assigned.
- H2O + Phosphatidylglycerol (dioctadecanoyl, n-C18:0) -> 1-Acyl-sn-glycero-3-phosphoglycerol (n-C18:0) + H+ + Octadecanoate (n-C18:0) in the periplasm. Phospholipase A2 (phosphatidylglycerol, n-C18:0) (periplasm), no gene assigned.
- 1-Acyl-sn-glycero-3-phosphoglycerol (n-C18:0) + H2O -> Glycerophosphoglycerol + H+ + Octadecanoate (n-C18:0) in the periplasm. Lysophospholipase L1 (2-acylglycerophosphoglycerol, n-C18:0) (periplasm), no gene assigned.
- H2O + Phosphatidylglycerophosphate (dioctadec-11-enoyl, n-C18:1) -> Phosphatidylglycerol (dioctadec-11-enoyl, n-C18:1) + Phosphate in the periplasm. Phosphatidylglycerol phosphate phosphatase (periplasm, n-C18:1) (EC 3.1.3.27), no gene assigned.
- H2O + Phosphatidylglycerol (dioctadec-11-enoyl, n-C18:1) -> 1-Acyl-sn-glycero-3-phosphoglycerol (n-C18:1) + H+ + Octadecenoate (n-C18:1) in the periplasm. Phospholipase A2 (phosphatidylglycerol, n-C18:1) (periplasm), no gene assigned.
- 1-Acyl-sn-glycero-3-phosphoglycerol (n-C18:1) + H2O -> Glycerophosphoglycerol + H+ + Octadecenoate (n-C18:1) in the periplasm. Lysophospholipase L1 (2-acylglycerophosphoglycerol, n-C18:1) (periplasm), no gene assigned.
- H2O + 1,2-ditetradecanoyl-sn-glycerol 3-phosphate -> 2-tetradecanoyl-sn-glycerol 3-phosphate + Tetradecanoate (n-C14:0) in the periplasm. Phospholipase A1 (phosphatidate, n-C14:0) (periplasm) (EC 3.1.1.32), no gene assigned.
- H2O + Phosphatidylethanolamine (didodecanoyl, n-C12:0) -> 2-Acyl-sn-glycero-3-phosphoethanolamine (n-C12:0) + Dodecanoate (n-C12:0) + H+ in the periplasm. Phospholipase A1 (phosphatidylethanolamine, n-C12:0) (periplasm), no gene assigned.
- H2O + Phosphatidylethanolamine (ditetradecanoyl, n-C14:0) -> 2-Acyl-sn-glycero-3-phosphoethanolamine (n-C14:0) + H+ + Tetradecanoate (n-C14:0) in the periplasm. Phospholipase A1 (phosphatidylethanolamine, n-C14:0) (periplasm), no gene assigned.
- H2O + Phosphatidylethanolamine (ditetradec-7-enoyl, n-C14:1) -> 2-Acyl-sn-glycero-3-phosphoethanolamine (n-C14:1) + H+ + Tetradecenoate (n-C14:1) in the periplasm. Phospholipase A1 (phosphatidylethanolamine, n-C14:1) (periplasm), no gene assigned.
- H2O + Phosphatidylethanolamine (dihexadecanoyl, n-C16:0) -> 2-Acyl-sn-glycero-3-phosphoethanolamine (n-C16:0) + H+ + Hexadecanoate (n-C16:0) in the periplasm. Phospholipase A1 (phosphatidylethanolamine, n-C16:0) (periplasm) (EC 3.1.1.32), no gene assigned.
- H2O + Phosphatidylethanolamine (dihexadec-9enoyl, n-C16:1) -> 2-Acyl-sn-glycero-3-phosphoethanolamine (n-C16:1) + H+ + Hexadecenoate (n-C16:1) in the periplasm. Phospholipase A1 (phosphatidylethanolamine, n-C16:1) (periplasm), no gene assigned.
- H2O + Phosphatidylethanolamine (dioctadecanoyl, n-C18:0) -> 2-Acyl-sn-glycero-3-phosphoethanolamine (n-C18:0) + H+ + Octadecanoate (n-C18:0) in the periplasm. Phospholipase A1 (phosphatidylethanolamine, n-C18:0) (periplasm) (EC 3.1.1.32), no gene assigned.
- H2O + 1,2-dihexadecanoyl-sn-glycerol 3-phosphate -> 1-hexadecanoyl-sn-glycerol 3-phosphate + H+ + Hexadecanoate (n-C16:0) in the periplasm. Phospholipase A2 (phosphatidate, n-C16:0) (periplasm) (EC 3.1.1.4), no gene assigned.
- 1-hexadecanoyl-sn-glycerol 3-phosphate + H2O -> Glycerol 3-phosphate + H+ + Hexadecanoate (n-C16:0) in the periplasm. Lysophospholipase L1 (2-acylglycerophosphotidate, n-C16:0) (periplasm) (EC 3.1.1.5), no gene assigned.

Genes: WP_013054501.1, WP_013054597.1, WP_041594043.1, WP_013054531.1, WP_013054649.1, WP_013054516.1, WP_013054559.1, WP_013054278.1, WP_013054368.1